Nitrogen metabolism - Mesorhizobium opportunistum
KEGG pathway mop00910
Organism: Mesorhizobium opportunistum (Prokaryotes > Bacteria > Alphaproteobacteria > Mesorhizobium)
The steps and any description are KEGG's general ones. This genome's genes are matched to them by orthology.
Class: Metabolism > Energy metabolism

The biological process of the nitrogen cycle is a complex interplay among different microorganisms catalyzing different reactions, where nitrogen is found in various oxidation states ranging from +5 in nitrate to -3 in ammonia. The core nitrogen cycle involves four reduction pathways and two oxidation pathways. Nitrogen fixation is the process of reducing atmospheric molecular nitrogen to ammonia, a biologically useful reduced form incorporated into amino acids and other vital compounds. The ability of fixing atmospheric nitrogen by the nitrogenase enzyme complex is present in restricted prokaryotes (diazotrophs). The other reduction pathways are assimilatory nitrate reduction and dissimilatory nitrate reduction both for conversion to ammonia, and denitrification. Denitrification is a respiration in which nitrate or nitrite is reduced as a terminal electron acceptor under low oxygen or anoxic conditions, producing gaseous nitrogen compounds (N2, NO and N2O) to the atmosphere. The two oxidation pathways are nitrification and anaerobic ammonium oxidation (anammox). Nitrification is the oxidation of ammonia (NH3) with oxygen into nitrite followed by the oxidation of nitrite into nitrate. The first step is performed by ammonia-oxidizing microorganisms (e.g., Nitrosomonas and Nitrosococcus) and the second step by nitrite-oxidizing microorganisms (e.g., Nitrobacter). Anammox is a biochemical process of oxidizing ammonium (NH4+) into dinitrogen gas (N2) using nitrite as an electron acceptor. It occurs in the anammoxosome, a membrane bound compartment inside the cytoplasm, of anammox bacteria (e.g., Planctomycetes).

Assimilatory nitrate reduction, nitrate => ammonia (module M00531, complete in this genome):
1) Nitrate <=> Nitrite. Nitrite + Acceptor + H2O <=> Nitrate + Reduced acceptor (R00798, EC 1.7.99.-). Catalysed by assimilatory nitrate reductase catalytic subunit: Mesop_2049.
2) Nitrite => Ammonia. Ammonia + 3 NAD+ + 2 H2O <=> Nitrite + 3 NADH + 3 H+ (R00787, EC 1.7.1.4). Catalysed by nitrite reductase [NAD(P)H] small subunit: Mesop_2050; nitrite reductase [NAD(P)H] large subunit: Mesop_2052. Alternatively: Ammonia + 3 NADP+ + 2 H2O <=> Nitrite + 3 NADPH + 3 H+ (R00789, EC 1.7.1.4). Catalysed by nitrite reductase [NAD(P)H] small subunit: Mesop_2050; nitrite reductase [NAD(P)H] large subunit: Mesop_2052.

Further reactions:
Nitrogen => Ammonia. 16 ATP + Nitrogen + 8 Reduced ferredoxin + 8 H+ + 16 H2O <=> 16 Orthophosphate + 16 ADP + 8 Oxidized ferredoxin + 2 Ammonia + Hydrogen (R05185, EC 1.18.6.1). Catalysed by nitrogenase molybdenum-iron protein alpha chain: Mesop_6392; nitrogenase iron protein NifH: Mesop_6393; nitrogenase molybdenum-iron protein beta chain: Mesop_6391.
Nitrite => Nitric oxide. Nitric oxide + H2O + Ferricytochrome c <=> Nitrite + Ferrocytochrome c + H+ (R00783, EC 1.7.2.1). Catalysed by nitrite reductase (NO-forming): Mesop_6034.
Nitrite => Nitric oxide. Nitric oxide + H2O + Oxidized azurin <=> Nitrite + Reduced azurin + H+ (R00785, EC 1.7.2.1). Catalysed by nitrite reductase (NO-forming): Mesop_6034.
Ammonia => L-Glutamine. ATP + L-Glutamate + Ammonia <=> ADP + Orthophosphate + L-Glutamine (R00253, EC 6.3.1.2). Catalysed by glutamine synthetase: Mesop_1120, Mesop_0342, Mesop_2546, Mesop_2672, Mesop_1881, Mesop_5802, Mesop_4582, Mesop_4584.
L-Glutamate <=> Ammonia. L-Glutamate + NAD+ + H2O <=> 2-Oxoglutarate + Ammonia + NADH + H+ (R00243, EC 1.4.1.2). Catalysed by glutamate dehydrogenase: Mesop_1177.
L-Glutamate <=> Ammonia. L-Glutamate + NADP+ + H2O <=> 2-Oxoglutarate + Ammonia + NADPH + H+ (R00248, EC 1.4.1.13). Catalysed by glutamate synthase (NADPH) large chain: Mesop_1924; glutamate synthase (NADPH) small chain: Mesop_1925.
L-Glutamine => L-Glutamate. 2 L-Glutamate + NADP+ <=> L-Glutamine + 2-Oxoglutarate + NADPH + H+ (R00114, EC 1.4.1.13). Catalysed by glutamate synthase (NADPH) large chain: Mesop_1924; glutamate synthase (NADPH) small chain: Mesop_1925.
CO2 => HCO3-. HCO3- + H+ <=> CO2 + H2O (R10092, EC 4.2.1.1). Catalysed by carbonic anhydrase: Mesop_1156; carbonic anhydrase: Mesop_6170.

Other genes on the map:
Mesop_2055: nitrate transporter component, NrtA [K15576]
Mesop_2054: nitrate ABC transporter, inner membrane subunit [K15577]
Mesop_2053: nitrate ABC transporter, ATPase subunits C and D [K15578; EC 7.3.2.4]

Modules complete in this genome:
Assimilatory nitrate reduction, nitrate => ammonia (M00531)
Nitrogen fixation, nitrogen => ammonia (M00175)
